Vitamin B6 metabolism in Bacteroides stercorirosoris (metagenomic species pangenome msp_1737)
Subsystem of Gut microbiome atlas model msp_1737, a genome-scale metabolic model of Bacteroides stercorirosoris (metagenomic species pangenome msp_1737). It holds 14 reactions.
The model file names no subsystems; reactions are grouped by the subsystem or pathway that their identifiers have in BiGG, VMH, KEGG or MetaCyc, so a group may be only a fragment of its pathway.

- H2O + O2 + PM -> NH3 + H2O2 + Pyridoxal in the cytosol. Pyridoxamine:oxygen oxidoreductase (deaminating) (EC 1.4.3.5), no gene assigned.
- ATP + Pyridoxal -> ADP + Pyridoxal phosphate in the cytosol. ATP:pyridoxal 5'-phosphotransferase (EC 2.7.1.35), no gene assigned.
- NADPH + H+ + Pyridoxal -> NADP + Pyridoxol in the cytosol. Pyridoxine:NADP+ 4-oxidoreductase (EC 1.1.1.65), no gene assigned.
- O2 + Pyridoxol -> H2O2 + Pyridoxal in the cytosol. Pyridoxine:oxygen oxidoreductase (deaminating) (EC 1.1.3.12, 1.4.3.5), no gene assigned.
- ATP + Pyridoxol -> ADP + Pyridoxine phosphate in the cytosol. ATP:pyridoxal 5'-phosphotransferase (EC 2.7.1.35), no gene assigned.
- O2 + Pyridoxine phosphate -> Pyridoxal phosphate + H2O2 in the cytosol. Pyridoxine 5-phosphate:oxygen oxidoreductase (deaminating) (EC 1.4.3.5), no gene assigned.
- ATP + PM -> ADP + Pyridoxamine phosphate in the cytosol. ATP:pyridoxal 5'-phosphotransferase (EC 2.7.1.35), no gene assigned.
- H2O + O2 + Pyridoxamine phosphate -> NH3 + Pyridoxal phosphate + H2O2 in the cytosol. Pyridoxamine-5'-phosphate:oxygen oxidoreductase (deaminating) (EC 1.4.3.5), no gene assigned.
- NAD + 4-Phosphoerythronate <-> NADH + H+ + 2-Oxo-3-hydroxy-4-phosphobutanoate in the cytosol. 4-phospho-D-erythronate:NAD+ 2-oxidoreductase (EC 1.1.1.290), no gene assigned.
- 2-Oxoglutarate + 4-(Phosphonooxy)-threonine <-> L-Glutamate + 2-Oxo-3-hydroxy-4-phosphobutanoate in the cytosol. O-Phospho-4-hydroxy-L-threonine:2-oxoglutarate aminotransferase (EC 2.6.1.52), no gene assigned.
- H2O + 4-(Phosphonooxy)-threonine -> Phosphate + H+ + 4-Hydroxy-L-threonine in the cytosol. O-Phospho-4-hydroxy-L-threonine phospho-lyase (adding water) (EC 4.2.3.1), no gene assigned.
- NAD + 4-(Phosphonooxy)-threonine <-> NADH + H+ + 2-Amino-3-oxo-4-phosphonooxybutyrate in the cytosol. NAD-dependent threonine 4-phosphate dehydrogenase (EC 1.1.1.262), no gene assigned.
- H+ + 2-Amino-3-oxo-4-phosphonooxybutyrate -> CO2 + 3-Amino-2-oxopropyl phosphate in the cytosol. rxn05116, no gene assigned.
- 1-deoxy-D-xylulose5-phosphate + 3-Amino-2-oxopropyl phosphate -> 2 H2O + Phosphate + 2 H+ + Pyridoxine phosphate in the cytosol. pyridoxine 5'-phosphate synthase (EC 2.6.99.2), no gene assigned.